EMBL GEMs Thorsellia anophelis DSM 18579: Nitrogen metabolism
Organism: Thorsellia anophelis DSM 18579
7 reactions and 4 genes.
The model file names no subsystems; reactions are grouped by the subsystem or pathway that their identifiers have in BiGG, VMH, KEGG or MetaCyc, so a group may be only a fragment of its pathway.

reaction | equation | compartment | EC | gene rule | PMID
4-(2-Aminoethyl)-1,2-benzenediol:oxygen oxidoreductase(deaminating)(flavin-containing) | Dopamine + H2O + O2 => 3,4-Dihydroxyphenylacetaldehyde + Hydrogen peroxide + Ammonium | periplasm | 1.4.99.4 | - | -
Allantoinase | Allantoin + H2O => Allantoate + H+ | cytosol | 3.5.2.5 | WP_093319618.1 | -
Carbamate kinase | ATP + CO2 + Ammonium <=> ADP + Carbamoyl phosphate + 2 H+ | cytosol | 2.7.2.2 | WP_093319686.1 | -
Cyanate aminohydrolase | Cyanate + 3 H+ + Bicarbonate => 2 CO2 + Ammonium | cytosol | 4.2.1.104 | - | -
Nitrous oxide reductase (nadh) | H+ + Nitrous oxide + NADH => H2O + NAD+ + Nitrogen | cytosol | 1.7.99.6 | WP_093320706.1 | -
Tyramine:oxygen oxidoreductase(deaminating)(flavin-containing) (periplasm) | H2O + O2 + Tyramine => 4-Hydroxyphenylacetaldehyde + Hydrogen peroxide + Ammonium | periplasm | 1.4.99.4 | - | -
Ureidoglycolate hydrolase | 2 H+ + H2O + (-)-Ureidoglycolate => CO2 + Glyoxylate + 2 Ammonium | cytosol | 3.5.3.19 | WP_093319628.1 | -